Cell cycle - Caulobacter - Rhodopseudomonas palustris BisB18
KEGG pathway rpc04112
Organism: Rhodopseudomonas palustris BisB18 (Prokaryotes > Bacteria > Alphaproteobacteria > Rhodopseudomonas)
Genes are placed on KEGG's reference pathway by orthology. The organism may not use every step.
Class: Cellular Processes > Cell growth and death

Interactions and regulation (reference wiring, genes placed by orthology):
* RPC_0001 [dnaA] induces expression of RPC_4917 [gcrA], RPC_0738 [podJ] and RPC_2290 [dnaB].
* RPC_0738 [podJ] binds RPC_1847 [pleC]/RPC_2064 [pleC].
* RPC_1847 [pleC]/RPC_2064 [pleC] activates RPC_3308 [pleD] by phosphorylation.
* RPC_1847 [pleC]/RPC_2064 [pleC] inhibits RPC_3309 [divK] by dephosphorylation.
* RPC_1847 [pleC]/RPC_2064 [pleC] binds RPC_1779 [divJ].
* RPC_3309 [divK] inhibits RPC_1524 [cckA].
* RPC_1524 [cckA] activates RPC_4248 [chpT] by phosphorylation.
* RPC_4248 [chpT] activates RPC_4233 [ctrA] by phosphorylation.
* RPC_4248 [chpT] inhibits RPC_0781 [cpdR] by phosphorylation.
* RPC_4233 [ctrA] induces expression of RPC_3309 [divK], RPC_3300 [ftsQ], RPC_3298 [ftsZ], RPC_3299 [ftsA], RPC_3307 [ftsW], RPC_3306 [murG], RPC_4366 [ccrM], RPC_1796 [flp]/RPC_2363 [flp]/RPC_3709 [flp], RPC_3308 [pleD], RPC_2834 [dgcB] and RPC_0792 [rcdA].
* RPC_4233 [ctrA] represses expression of RPC_0738 [podJ].
* RPC_1779 [divJ] activates RPC_3309 [divK] and RPC_3308 [pleD] by phosphorylation.
* RPC_4917 [gcrA] induces expression of RPC_4233 [ctrA], RPC_0738 [podJ] and RPC_1847 [pleC]/RPC_2064 [pleC].
* RPC_4917 [gcrA] represses expression of RPC_2290 [dnaB].
* RPC_2394 [lon] inhibits RPC_4366 [ccrM].
* The complex of RPC_2392 [clpP] + RPC_2393 [clpX] inhibits RPC_4233 [ctrA].
* The complex of RPC_2392 [clpP] + RPC_2393 [clpX] inhibits RPC_0781 [cpdR].

Genes:
* RPC_2394: Lon-A peptidase. Serine peptidase. MEROPS family S16 [K01338; EC 3.4.21.53]
* RPC_2392: ATP-dependent Clp protease proteolytic subunit ClpP [K01358; EC 3.4.21.92]
* RPC_0001: chromosomal replication initiator protein DnaA [K02313]
* RPC_2290: primary replicative DNA helicase [K02314; EC 5.6.2.3]
* RPC_3308: response regulator receiver modulated diguanylate cyclase [K02488; EC 2.7.7.65]
* RPC_3306: UDP-N-acetylglucosamine--N-acetylmuramyl-(pentapeptide) pyrophosphoryl-undecaprenol N-acetylglucosamine transferase [K02563; EC 2.4.1.227]
* RPC_1796: Flp/Fap pilin component [K02651]
* RPC_2363: Flp/Fap pilin component [K02651]
* RPC_3709: Flp/Fap pilin component [K02651]
* RPC_3298: cell division protein FtsZ [K03531]
* RPC_2393: ATP-dependent Clp protease, ATP-binding subunit ClpX [K03544]
* RPC_3307: cell cycle protein [K03588; EC 2.4.99.28]
* RPC_3300: cell division protein FtsQ [K03589]
* RPC_3299: cell division protein FtsA [K03590]
* RPC_1847: multi-sensor signal transduction histidine kinase [K07716; EC 2.7.13.3]
* RPC_2064: periplasmic sensor signal transduction histidine kinase [K07716; EC 2.7.13.3]
* RPC_1779: multi-sensor signal transduction histidine kinase [K11357; EC 2.7.13.3]
* RPC_3309: response regulator receiver domain protein (CheY-like) [K11443]
* RPC_2443: RseP peptidase. Metallo peptidase. MEROPS family M50B [K11749; EC 3.4.24.-]
* RPC_4366: DNA methylase N-4/N-6 [K13581; EC 2.1.1.72]
* RPC_0738: localization factor PodJL [K13582]
* RPC_4917: GcrA cell cycle regulator [K13583]
* RPC_4233: two component transcriptional regulator, winged helix family / cell cycle transcriptional regulator CtrA [K13584]
* RPC_1524: multi-sensor hybrid histidine kinase [K13587; EC 2.7.13.3]
* RPC_4248: conserved hypothetical protein [K13588]
* RPC_0781: response regulator receiver domain protein (CheY-like) [K13589]
* RPC_2834: diguanylate cyclase [K13590; EC 2.7.7.65]
* RPC_0792: regulator of CtrA degradation [K13592]
* RPC_0895: cyclic-di-GMP phosphodiesterase, flagellum assembly factor TipF [K13593]
